Siroheme biosynthesis in Pedobacter suwonensis

Class: Porphyrin-containing compound metabolism. Proteins placed by automatic annotation (unreviewed entries).

Sub-pathway: sirohydrochlorin from precorrin-2
Step 1 of 1: precorrin-2 dehydrogenase (EC 1.3.1.76). Genes: SAMN04488511_105154 (A0A1I0T1W5)
  precorrin-2 + NAD(+) = sirohydrochlorin + NADH + 2 H(+) [RHEA:15613]
